A KEGG organism pathway
Organism: Desulfoscipio sp. L (Prokaryotes > Bacteria > Clostridia > Desulfoscipio)
The steps and any description are KEGG's general ones. This genome's genes are matched to them by orthology.
Only part of this genome's gene assignments is listed here.

Reactions:
* UDP-glucose <=> UDP-alpha-D-galactose (R00291, EC 5.1.3.2). Catalysed by UDP-glucose 4-epimerase: galE (ABDB91_13175).

This pathway is Amino sugar and nucleotide sugar metabolism - Desulfoscipio sp. L.
KEGG pathway desl00520
Class: Metabolism > Glycan biosynthesis and metabolism
